Tricarboxylic acid cycle in Bacteroides oleiciplenus YIT 12058

Class: Carbohydrate metabolism. Proteins placed by automatic annotation (unreviewed entries).

Sub-pathway: isocitrate from oxaloacetate
Step 1 of 2: citrate synthase (unknown stereospecificity) (EC 2.3.3.16); citrate (Si)-synthase (EC 2.3.3.1). Genes: HMPREF9447_03175 (K9EFL6)
  oxaloacetate + acetyl-CoA + H2O = citrate + CoA + H(+) [RHEA:16845]
Step 2 of 2: aconitate hydratase (EC 4.2.1.3). Genes: HMPREF9447_03173 (K9EKQ0)
  citrate = D-threo-isocitrate [RHEA:10336]

Sub-pathway: succinate from succinyl-CoA (ligase route)
Step 1 of 1: succinate--CoA ligase (ADP-forming) (EC 6.2.1.5); succinate--CoA ligase (GDP-forming) (EC 6.2.1.4). Genes: sucD (HMPREF9447_03385, K9E1B5), sucC (HMPREF9447_03384, K9EJW2)
  succinate + ATP + CoA = succinyl-CoA + ADP + phosphate [RHEA:17661]
  GTP + succinate + CoA = succinyl-CoA + GDP + phosphate [RHEA:22120]
